# 676739730 targets

Organism: Sisymbrium irio
Source: PlantRegMap
Method: promoter motif matches that lie in conserved elements or pass the FunTFBS conservation filter

Targets with a functional binding site (FunTFBS) (122):
676708700, 676710070, 676710694, 676710858, 676713106, 676713832, 676713996, 676714138, 676715468, 676716500, 676716656, 676718034, 676718796, 676718982, 676720102, 676720288, 676720300, 676720476, 676720532, 676720832, 676721288, 676722008, 676722076, 676722934, 676723904,
676724368, 676724680, 676724728, 676725388, 676725916, 676727450, 676728600, 676728956, 676729036, 676729090, 676729478, 676729624, 676729828, 676730028, 676730538, 676730688, 676731258, 676732516, 676733384, 676734696, 676735878, 676738146, 676738642, 676740352, 676740628,
676740646, 676741324, 676741326, 676741452, 676743062, 676743232, 676743990, 676744344, 676744628, 676744664, 676744666, 676746032, 676746144, 676747956, 676748276, 676748700, 676749528, 676750720, 676752016, 676752244, 676752424, 676753218, 676753516, 676756690, 676757354,
676757538, 676757714, 676758092, 676758232, 676758500, 676758558, 676758714, 676760300, 676760530, 676761288, 676761326, 676761368, 676761964, 676762618, 676762620, 676762728, 676762884, 676764266, 676764828, 676765058, 676765606, 676766318, 676767638, 676768828, 676771622,
676773204, 676774440, 676774680, 676777220, 676777232, 676777480, 676777926, 676778856, 676779474, 676780130, 676780806, 676782372, 676782414, 676783366, 676784724, 676785548, 676786082, 676786104, 676786330, 676787988, 676790928, 676791616

Targets with a motif in a conserved element (657):
676740588, 676760298, 676727084, 676733866, 676783132, 676726938, 676786828, 676761302, 676755960, 676776780, 676756406, 676736546, 676708754, 676789202, 676728322, 676754440, 676782048, 676734316, 676729146, 676790132, 676737736, 676744832, 676794138, 676720860, 676737912,
676741128, 676761304, 676727364, 676776272, 676780222, 676772206, 676721702, 676725936, 676749240, 676785680, 676762200, 676748086, 676791494, 676755930, 676786436, 676775218, 676732816, 676750122, 676759808, 676739868, 676781906, 676774634, 676743010, 676715286, 676733348,
676724504, 676780128, 676783642, 676753196, 676758028, 676712386, 676749514, 676775016, 676785218, 676777978, 676722672, 676726738, 676729118, 676721284, 676788968, 676776786, 676759462, 676709702, 676714670, 676715268, 676743188, 676710768, 676774726, 676750694, 676744856,
676708968, 676771412, 676793018, 676750324, 676777536, 676757338, 676734564, 676709380, 676724394, 676759526, 676725380, 676792536, 676768422, 676728270, 676740920, 676777832, 676751474, 676753322, 676754352, 676714190, 676733510, 676766302, 676774298, 676793646, 676710688,
676743472, 676771080, 676728982, 676760420, 676755478, 676789840, 676718002, 676738042, 676750640, 676766462, 676731734, 676793418, 676743424, 676721424, 676789818, 676719472, 676768474, 676749210, 676732968, 676748776, 676744048, 676724238, 676753920, 676752022, 676737990,
676709700, 676756770, 676753108, 676735894, 676771990, 676794968, 676779228, 676780006, 676772226, 676790798, 676788572, 676767200, 676741296, 676752168, 676741378, 676762754, 676787452, 676731144, 676766086, 676743528, 676761082, 676763054, 676784690, 676713908, 676789660,
676752340, 676736714, 676717792, 676743806, 676738794, 676783400, 676719496, 676712560, 676721726, 676753526, 676780414, 676718400, 676745424, 676751116, 676757098, 676723388, 676766038, 676713034, 676721608, 676726846, 676777210, 676730634, 676742832, 676787710, 676768000,
676710966, 676734674, 676737590, 676745250, 676724762, 676783718, 676771712, 676759088, 676729682, 676791064, 676751462, 676758934, 676732494, 676735650, 676789708, 676743782, 676742438, 676772358, 676731404, 676739214, 676782922, 676719514, 676758268, 676741102, 676768768,
676723262, 676721064, 676790852, 676720828, 676743874, 676738422, 676788074, 676746076, 676789134, 676778878, 676735204, 676712666, 676712668, 676758372, 676717806, 676751348, 676743332, 676709600, 676786832, 676731142, 676773192, 676784214, 676743812, 676750672, 676747274,
676771768, 676749850, 676710788, 676781524, 676727188, 676779766, 676763728, 676743128, 676726046, 676744570, 676720224, 676782588, 676748920, 676763674, 676765150, 676716630, 676765800, 676748076, 676724584, 676742920, 676721590, 676742140, 676714974, 676749390, 676744074,
676789214, 676727390, 676774524, 676756410, 676780154, 676792832, 676726932, 676724200, 676727032, 676794610, 676738376, 676729160, 676724286, 676789668, 676771524, 676781442, 676720192, 676770384, 676732396, 676791002, 676783640, 676780898, 676783724, 676719492, 676714364,
676727202, 676759744, 676779150, 676740440, 676773074, 676775924, 676758974, 676781426, 676727522, 676749740, 676749604, 676709246, 676751388, 676732982, 676791928, 676779026, 676733642, 676768780, 676718028, 676742240, 676724786, 676763814, 676764486, 676742442, 676756408,
676756384, 676734572, 676735550, 676758376, 676710726, 676762656, 676738214, 676755224, 676721078, 676726832, 676788188, 676728870, 676738024, 676753226, 676754876, 676727386, 676748074, 676781476, 676781614, 676791858, 676721296, 676708834, 676757750, 676733652, 676775912,
676781994, 676789184, 676745192, 676751526, 676713564, 676752692, 676745102, 676717874, 676725258, 676744830, 676780052, 676755036, 676758640, 676753704, 676779346, 676719602, 676713626, 676745652, 676752126, 676773500, 676746418, 676732476, 676726024, 676727028, 676728076,
676709424, 676749544, 676758258, 676755814, 676729696, 676715034, 676784578, 676752034, 676749530, 676743328, 676766146, 676721314, 676708768, 676721394, 676728128, 676750012, 676709376, 676759742, 676720764, 676752906, 676743576, 676749458, 676746428, 676711692, 676712556,
676751756, 676726740, 676765958, 676726834, 676788934, 676778886, 676718886, 676758096, 676732736, 676789186, 676745866, 676709362, 676741338, 676746560, 676757716, 676714314, 676750050, 676721074, 676758014, 676739816, 676729540, 676754354, 676727326, 676739630, 676710634,
676739706, 676760246, 676709676, 676745940, 676790428, 676746048, 676793732, 676791104, 676735792, 676728356, 676764706, 676792590, 676722514, 676708872, 676756508, 676787984, 676750034, 676782664, 676774002, 676741448, 676727314, 676756700, 676780814, 676785616, 676752400,
676728542, 676783518, 676776002, 676718066, 676737222, 676743324, 676751806, 676755586, 676732772, 676758478, 676742856, 676712692, 676740056, 676716628, 676774028, 676720222, 676762440, 676730506, 676759664, 676711290, 676746400, 676745788, 676776788, 676733140, 676731800,
676723524, 676737344, 676736712, 676752898, 676769096, 676734886, 676729362, 676727278, 676727210, 676754792, 676771820, 676762942, 676721690, 676730452, 676728802, 676749516, 676741332, 676717520, 676725424, 676716370, 676753240, 676780990, 676759000, 676743190, 676721184,
676734350, 676783714, 676740490, 676722212, 676718950, 676752380, 676721136, 676770812, 676789980, 676747002, 676728556, 676719322, 676724384, 676737902, 676747686, 676709268, 676754038, 676729908, 676765056, 676744354, 676759962, 676757322, 676751968, 676770600, 676712358,
676763480, 676759762, 676737784, 676715376, 676785974, 676711204, 676747996, 676753878, 676727640, 676734742, 676753518, 676781446, 676753790, 676725942, 676742504, 676753178, 676776004, 676762758, 676732726, 676733488, 676765342, 676740076, 676709250, 676709508, 676735486,
676734666, 676744850, 676789008, 676712130, 676787880, 676717714, 676741344, 676707852, 676788782, 676755066, 676782566, 676757012, 676744656, 676743044, 676746574, 676755212, 676755540, 676762996, 676750698, 676708826, 676724244, 676750656, 676756446, 676724470, 676730470,
676723548, 676735534, 676745684, 676712836, 676752668, 676734832, 676758526, 676708616, 676780784, 676747648, 676751248, 676723112, 676735646, 676714930, 676794136, 676718402, 676760686, 676764322, 676731060, 676780092, 676770682, 676720460, 676727622, 676751058, 676734382,
676747712, 676746686, 676759002, 676751342, 676746374, 676788344, 676758386, 676788612, 676742274, 676769310, 676789914, 676724194, 676752412, 676780412, 676787406, 676745950, 676720988, 676790248, 676721178, 676721872, 676774072, 676738300, 676725552, 676718980, 676781784,
676708824, 676779110, 676750316, 676788054, 676751848, 676774568, 676753430, 676718572, 676752072, 676751836, 676747692, 676737422, 676714318, 676730100, 676721262, 676763746, 676713964, 676728532, 676768938, 676774686, 676765818, 676774722, 676746430, 676784410, 676744098,
676788000, 676747696, 676751268, 676754006, 676709732, 676760740, 676781658, 676749294, 676730268, 676791472, 676789434, 676763414, 676725892, 676746976, 676783306, 676757406, 676777484, 676781044, 676743288, 676713082, 676777694, 676765170, 676786610, 676784624, 676785248,
676780504, 676788146, 676792910, 676724234, 676785958, 676744130, 676722630
